CTP biosynthesis via de novo pathway in Planosporangium flavigriseum

Class: Pyrimidine metabolism. Proteins placed by automatic annotation (unreviewed entries).

Sub-pathway: UDP from UMP (UMPK route)
Step 1 of 1: UMP kinase (EC 2.7.4.22). Genes: pyrH (Pfl04_13870, A0A8J3LGM2)
  UMP + ATP = UDP + ADP [RHEA:24400]

Sub-pathway: CTP from UDP
Step 2 of 2: CTP synthase (glutamine hydrolyzing) (EC 6.3.4.2). Genes: pyrG (Pfl04_46160, A0A8J3LP03)
  UTP + L-glutamine + ATP + H2O = CTP + L-glutamate + ADP + phosphate + 2 H(+) [RHEA:26426]
  L-glutamine + H2O = L-glutamate + NH4(+) [RHEA:15889]
  UTP + NH4(+) + ATP = CTP + ADP + phosphate + 2 H(+) [RHEA:16597]
